Organism: Tripterygium wilfordii
Source: MapMan bin assignment (PLAZA 5.0)

Genes assigned to this bin (2):
- TWI12G0943
- TWI18G1030

MapMan bin: Cellular respiration > oxidative phosphorylation > cytochrome c oxidase complex > accessory assembly components > component COX19
Identifier: 2.4.5.2.7
Parent bin: Cellular respiration > oxidative phosphorylation > cytochrome c oxidase complex > accessory assembly components
